Pathway: Chlorocyclohexane and chlorobenzene degradation - Geodermatophilus obscurus
KEGG pathway gob00361
Organism: Geodermatophilus obscurus (Prokaryotes > Bacteria > Actinomycetota > Geodermatophilus)
Projected from a reference pathway through KEGG orthologs, so not all of it need apply to this organism.
Class: Metabolism > Xenobiotics biodegradation and metabolism

Reactions:
1,3,4,6-Tetrachloro-1,4-cyclohexadiene => 2,4,5-Trichloro-2,5-cyclohexadiene-1-ol. 1,3,4,6-Tetrachloro-1,4-cyclohexadiene + H2O <=> 2,4,5-Trichloro-2,5-cyclohexadiene-1-ol + Hydrochloric acid (R05369, EC 3.8.1.5). Catalysed by haloalkane dehalogenase: Gobs_0257.
2,4,5-Trichloro-2,5-cyclohexadiene-1-ol => 2,5-Dichloro-2,5-cyclohexadiene-1,4-diol. 2,4,5-Trichloro-2,5-cyclohexadiene-1-ol + H2O <=> 2,5-Dichloro-2,5-cyclohexadiene-1,4-diol + Hydrochloric acid (R05370, EC 3.8.1.5). Catalysed by haloalkane dehalogenase: Gobs_0257.
Chloroacetic acid => Glycolate. Chloroacetic acid + H2O <=> Glycolate + Hydrochloric acid (R05287, EC 3.8.1.2, 3.8.1.3). Catalysed by 2-haloacid dehalogenase: Gobs_4382, Gobs_4920; haloacetate dehalogenase: Gobs_3414.
4-Chlorocatechol => 3-Chloro-cis,cis-muconate. 4-Chlorocatechol + Oxygen <=> 3-Chloro-cis,cis-muconate (R04258, EC 1.13.11.1). Catalysed by catechol 1,2-dioxygenase: Gobs_1294.
beta-1,2,3,4,5,6-Hexachlorocyclohexane => beta-2,3,4,5,6-Pentachlorocyclohexanol. beta-1,2,3,4,5,6-Hexachlorocyclohexane + H2O <=> beta-2,3,4,5,6-Pentachlorocyclohexanol + Hydrochloric acid (R07669, EC 3.8.1.5). Catalysed by haloalkane dehalogenase: Gobs_0257.
beta-2,3,4,5,6-Pentachlorocyclohexanol => beta-2,3,5,6-Tetrachloro-1,4-cyclohexanediol. beta-2,3,4,5,6-Pentachlorocyclohexanol + H2O <=> beta-2,3,5,6-Tetrachloro-1,4-cyclohexanediol + Hydrochloric acid (R07670, EC 3.8.1.5). Catalysed by haloalkane dehalogenase: Gobs_0257.
Tetrachlorocatechol => Tetrachloro-cis,cis-muconate. Tetrachlorocatechol + Oxygen <=> Tetrachloro-cis,cis-muconate (R09134, EC 1.13.11.1). Catalysed by catechol 1,2-dioxygenase: Gobs_1294.
